Target: Osmr
Organism: Mus musculus (translated from human by orthology)
Identifier: G3X8V6

Regulation collected from pathway and interaction resources:
- Osm (Oncostatin-M) activates Osmr [CellCall, CellTalkDB, DLRP, Fantom5, Guide2Pharma, HPMR, HPRD, Kirouac2010, Ramilowski2015, SIGNOR, STRING, SignaLink3, UniProt, Wang, connectomeDB2020, iTALK; PMID 8999038, 10854424, 10997905, 16286453, 23331499]
- Il31 (Interleukin-31) activates Osmr [CellTalkDB, Fantom5, Guide2Pharma, HPMR, Ramilowski2015, SIGNOR, SignaLink3, UniProt, Wang, connectomeDB2020, iTALK; PMID 15184896, 15194700, 16286453, 23331499]
- Jak1 acts on Osmr [HPRD, PhosphoPoint; PMID 10586060]
- Jak2 (Tyrosine-protein kinase JAK2) acts on Osmr [HPRD, PhosphoPoint; PMID 10586060]
- Signalling regulators without a cited paper, each inhibits Osmr: Cbl, Cblb, Cblc, Ptpn6, Socs1, Socs2, Socs3, Socs4, Socs5 [Wang]
- Ar (Androgen receptor) regulates transcription of Osmr [HTRIdb; PMID 20610535]
- Binding partners, no direction known: Erbb2 [BioGRID, Lit-BM-17; PMID 11821958, 25241761]